UMP biosynthesis via de novo pathway in Tepidimonas alkaliphilus

Class: Pyrimidine metabolism. Proteins placed by automatic annotation (unreviewed entries).

Sub-pathway: (S)-dihydroorotate from bicarbonate
Step 1 of 3: carbamoyl-phosphate synthase (glutamine-hydrolyzing) (EC 6.3.5.5); glutaminase (EC 3.5.1.2). Genes: carA (Talka_00847, A0A554WA96)
  hydrogencarbonate + L-glutamine + 2 ATP + H2O = carbamoyl phosphate + L-glutamate + 2 ADP + phosphate + 2 H(+) [RHEA:18633]
  L-glutamine + H2O = L-glutamate + NH4(+) [RHEA:15889]
Step 2 of 3: aspartate carbamoyltransferase (EC 2.1.3.2). Genes: pyrB (Talka_01858, A0A554W5I3)
  carbamoyl phosphate + L-aspartate = N-carbamoyl-L-aspartate + phosphate + H(+) [RHEA:20013]
Step 3 of 3: dihydroorotase (EC 3.5.2.3). Genes: pyrC_1 (Talka_01536, A0A554W785)
  (S)-dihydroorotate + H2O = N-carbamoyl-L-aspartate + H(+) [RHEA:24296]

Sub-pathway: orotate from (S)-dihydroorotate (quinone route)
Step 1 of 1: dihydroorotate dehydrogenase (quinone) (EC 1.3.5.2). Genes: pyrD (Talka_00269, A0A554WDD0)
  (S)-dihydroorotate + a quinone = orotate + a quinol [RHEA:30187]

Sub-pathway: UMP from orotate
Step 1 of 2: orotate phosphoribosyltransferase (EC 2.4.2.10). Genes: pyrE_2 (Talka_01956, A0A554W512)
  orotidine 5'-phosphate + diphosphate = orotate + 5-phospho-alpha-D-ribose 1-diphosphate [RHEA:10380]
Step 2 of 2: orotidine-5'-phosphate decarboxylase (EC 4.1.1.23). Genes: pyrF (Talka_00531, A0A554WBB2)
  orotidine 5'-phosphate + H(+) = UMP + CO2 [RHEA:11596]
